# Tyrosine Biosynthesis (PW399555)

Organism: Escherichia coli (strain B / BL21-DE3)
Category: Metabolic
Propagated by homology from PW000806

## Summary
Tyrosine is one of the amino acid used in protein synthesis. The tyrosine biosynthesis pathways is connected with the chorismate biosynthesis pathway. Chorismate biosynthesis produce the chorismate, which can further be converted to prephenate by T-protein. Combined with cofactor, NAD, prephenate has been further converted to 4-Hydroxyphenylpyruvic acid by T-protein with generated NADH and carbon dioxide. Tyrosine aminotransferase catalyzes 4-Hydroxyphenylpyruvic acid to tyrosine, and also converts glutamic acid to oxoglutaric acid. Tyrosine will be further catalyzed into various molecules such as 2-iminoacetate, p-Cresol, 5'Deoxyadenosine and L-Methionine; or it will be exported from cell via the lysine exporter.

## Proteins
Glutathione-regulated potassium-efflux system protein kefB; Bifunctional chorismate mutase/prephenate dehydratase; Aminotransferase; GTP 3',8-cyclase; Glucose-1-phosphatase

## Genes in the diagram
kefB, ECBD_1087, ECBD_2667, moaA, ECBD_2592

## Compounds and other labels in the diagram
2-iminoacetate; 4-Hydroxyphenylpyruvic acid; 5'-Deoxyadenosine; Carbon dioxide; Chorismate; Hydrogen Ion; L-Glutamic acid; L-Methionine; L-Tyrosine; NAD; NADH; NADP; NADPH; O-Phosphotyrosine; Oxoglutaric acid; p-Cresol; Phosphate; Prephenate; S-Adenosylmethionine; Water